NAD(+) biosynthesis in Photorhabdus asymbiotica subsp. asymbiotica ATCC 43949

Class: Cofactor biosynthesis. Proteins placed by automatic annotation (unreviewed entries).

Sub-pathway: iminoaspartate from L-aspartate (oxidase route)
Step 1 of 1: L-aspartate oxidase (EC 1.4.3.16). Genes: nadB (PAU_01298, C7BRI9)
  L-aspartate + O2 = iminosuccinate + H2O2 [RHEA:25876]

Sub-pathway: nicotinate D-ribonucleotide from nicotinate
Step 1 of 1: nicotinate phosphoribosyltransferase (EC 6.3.4.21). Genes: pncB (PAU_02762, C7BQ77)
  5-phospho-alpha-D-ribose 1-diphosphate + nicotinate + ATP + H2O = nicotinate beta-D-ribonucleotide + ADP + phosphate + diphosphate [RHEA:36163]

Sub-pathway: quinolinate from iminoaspartate
Step 1 of 1: quinolinate synthase (EC 2.5.1.72). Genes: nadA (PAU_02953, C7BS11)
  iminosuccinate + dihydroxyacetone phosphate = quinolinate + phosphate + 2 H2O + H(+) [RHEA:25888]

Sub-pathway: nicotinate D-ribonucleotide from quinolinate
Step 1 of 1: nicotinate-nucleotide diphosphorylase (carboxylating) (EC 2.4.2.19). Genes: nadC (PAU_01130, C7BQ43)
  nicotinate beta-D-ribonucleotide + CO2 + diphosphate = quinolinate + 5-phospho-alpha-D-ribose 1-diphosphate + 2 H(+) [RHEA:12733]

Sub-pathway: deamido-NAD(+) from nicotinate D-ribonucleotide
Step 1 of 1: nicotinate-nucleotide adenylyltransferase (EC 2.7.7.18). Genes: nadD (PAU_03159, C7BH81)
  nicotinate beta-D-ribonucleotide + ATP + H(+) = deamido-NAD(+) + diphosphate [RHEA:22860]

Sub-pathway: NAD(+) from deamido-NAD(+) (L-Gln route)
Step 1 of 1: NAD(+) synthase (glutamine-hydrolyzing) (EC 6.3.5.1). Genes: nadE (PAU_01329, C7BRM0)
  deamido-NAD(+) + L-glutamine + ATP + H2O = L-glutamate + AMP + diphosphate + NAD(+) + H(+) [RHEA:24384]
